Pathway: Arginine and proline metabolism - Gymnodraco acuticeps
KEGG pathway gacu00330
Organism: Gymnodraco acuticeps (Eukaryotes > Animals > Fishes > other Teleostei)
Derived from the reference map by orthology, which does not show that the pathway is active here.
Class: Metabolism > Amino acid metabolism

[Proline metabolism (module M00972, complete in this genome)]
1) L-Ornithine <=> L-Glutamate 5-semialdehyde. L-Ornithine + 2-Oxoglutarate <=> L-Glutamate 5-semialdehyde + L-Glutamate (R00667, EC 2.6.1.13). Catalysed by ornithine--oxo-acid transaminase: oat (117543808).
2) L-Glutamate 5-semialdehyde <=> (S)-1-Pyrroline-5-carboxylate. L-Glutamate 5-semialdehyde <=> (S)-1-Pyrroline-5-carboxylate + H2O (R03314). Non-enzymatic.
3) (S)-1-Pyrroline-5-carboxylate <=> L-Proline. L-Proline + NAD+ <=> (S)-1-Pyrroline-5-carboxylate + NADH + H+ (R01248, EC 1.5.1.2). Catalysed by pyrroline-5-carboxylate reductase: pycr1a (117548540), pycr3 (117560516), pycr1b (117561776). Alternatively: L-Proline + NADP+ <=> (S)-1-Pyrroline-5-carboxylate + NADPH + H+ (R01251, EC 1.5.1.2). Catalysed by pyrroline-5-carboxylate reductase: pycr1a, pycr3, pycr1b.
4) L-Proline => (S)-1-Pyrroline-5-carboxylate. L-Proline + Quinone <=> (S)-1-Pyrroline-5-carboxylate + Hydroquinone (R01253, EC 1.5.5.2). Catalysed by proline dehydrogenase: prodha (117541401), prodhb (117552041).

[Creatine pathway (module M00047, complete in this genome)]
1) L-Arginine <=> Guanidinoacetate. L-Arginine + Glycine <=> L-Ornithine + Guanidinoacetate (R00565, EC 2.1.4.1). Catalysed by glycine amidinotransferase: gatm (117549219).
2) Guanidinoacetate => Creatine. S-Adenosyl-L-methionine + Guanidinoacetate <=> S-Adenosyl-L-homocysteine + Creatine (R01883, EC 2.1.1.2). Catalysed by guanidinoacetate N-methyltransferase: gamt (117544219).
3) Creatine => Phosphocreatine. ATP + Creatine <=> ADP + Phosphocreatine (R01881, EC 2.7.3.2). Catalysed by creatine kinase: ckmt2a (117551292), zgc:172076 (117553435), 117557481, ckba (117558866), 117559939; creatine kinase M-type: ckma (117553012), ckmb (117555604).
4) Phosphocreatine => Creatinine. Phosphocreatine <=> Creatinine + Orthophosphate (R07420). Non-enzymatic.

[Proline biosynthesis, glutamate => proline (module M00015, complete in this genome)]
1) L-Glutamate => L-Glutamyl 5-phosphate. ATP + L-Glutamate <=> ADP + L-Glutamyl 5-phosphate (R00239, EC 2.7.2.11). Catalysed by delta-1-pyrroline-5-carboxylate synthetase: aldh18a1 (117543129), 117562661.
2) L-Glutamyl 5-phosphate => L-Glutamate 5-semialdehyde. L-Glutamate 5-semialdehyde + Orthophosphate + NADP+ <=> L-Glutamyl 5-phosphate + NADPH + H+ (R03313, EC 1.2.1.41). Catalysed by delta-1-pyrroline-5-carboxylate synthetase: aldh18a1, 117562661.
3) L-Glutamate 5-semialdehyde <=> (S)-1-Pyrroline-5-carboxylate. L-Glutamate 5-semialdehyde <=> (S)-1-Pyrroline-5-carboxylate + H2O (R03314). Non-enzymatic.
4) (S)-1-Pyrroline-5-carboxylate <=> L-Proline. Reaction R01251 (pycr1a, pycr3, pycr1b), as in step 3 of module M00972.

[Polyamine biosynthesis, arginine => ornithine => putrescine (module M00134, complete in this genome)]
1) L-Arginine => L-Ornithine. L-Arginine + H2O <=> L-Ornithine + Urea (R00551, EC 3.5.3.1). Catalysed by arginase: arg2 (117557532).
2) L-Ornithine => Putrescine. L-Ornithine <=> Putrescine + CO2 (R00670, EC 4.1.1.17). Catalysed by ornithine decarboxylase: 117539410.

[Polyamine biosynthesis, arginine => agmatine => putrescine => spermidine (module M00133, partly present)]
1) L-Arginine => Agmatine. Reaction R00566. No gene is listed for this step.
2) Agmatine => Putrescine. Reaction R01157. No gene is listed for this step.
3) New starting compound: S-Adenosyl-L-methionine => S-Adenosylmethioninamine. S-Adenosyl-L-methionine + H+ <=> S-Adenosylmethioninamine + CO2 (R00178, EC 4.1.1.50). Catalysed by S-adenosylmethionine decarboxylase: amd1 (117538664).
4) S-Adenosylmethioninamine + Putrescine => Spermidine. S-Adenosylmethioninamine + Putrescine <=> 5'-Methylthioadenosine + Spermidine (R01920, EC 2.5.1.16). Catalysed by spermidine synthase: srm (117541821).

[GABA biosynthesis, eukaryotes, putrescine => GABA (module M00135, partly present)]
1) Putrescine => N-Acetylputrescine. Reaction R01156. No gene is listed for this step.
2) N-Acetylputrescine => N4-Acetylaminobutanal. N-Acetylputrescine + H2O + Oxygen <=> N4-Acetylaminobutanal + Ammonia + Hydrogen peroxide (R04025, EC 1.4.3.4). Catalysed by monoamine oxidase: maoa (117536694), si:ch211-127i16.2 (117554904).
3) N4-Acetylaminobutanal => 4-Acetamidobutanoate. N4-Acetylaminobutanal + NAD+ + H2O <=> 4-Acetamidobutanoate + NADH + H+ (R05050, EC 1.2.1.3). Catalysed by aldehyde dehydrogenase (NAD+): aldh3a2b (117540246), 117554272, aldh16a1 (117559736), 117562182, 117562187; aldehyde dehydrogenase family 9 member A1: aldh9a1b (117545470), aldh9a1a.1 (117559030); aldehyde dehydrogenase family 7 member A1: aldh7a1 (117555107).
4) 4-Acetamidobutanoate => 4-Aminobutanoate. Reaction R01987. No gene is listed for this step.

[Further reactions]
* L-Glutamate 5-semialdehyde => L-Glutamate. L-Glutamate 5-semialdehyde + NADP+ + H2O <=> L-Glutamate + NADPH + H+ (R13148, EC 1.2.1.88). Catalysed by 1-pyrroline-5-carboxylate dehydrogenase: aldh4a1 (117560034).
* L-Arginine => N(omega)-Hydroxyarginine. L-Arginine + Oxygen + NADPH + H+ <=> N(omega)-Hydroxyarginine + NADP+ + H2O (R00558, EC 1.14.13.39). Catalysed by nitric-oxide synthase, brain: nos1 (117552032).
* N(omega)-Hydroxyarginine => Nitric oxide. NADPH + 2 N(omega)-Hydroxyarginine + 2 Oxygen + H+ <=> NADP+ + 2 Nitric oxide + 2 L-Citrulline + 2 H2O (R00111, EC 1.14.13.39). Catalysed by nitric-oxide synthase, brain: nos1.
* 4-Guanidinobutanoate <=> 4-Aminobutanoate. 4-Guanidinobutanoate + H2O <=> 4-Aminobutanoate + Urea (R01990, EC 3.5.3.7). Catalysed by taurocyamine/4-guanidinobutanoate/3-guanidinopropanoate hydrolase: agmat (117546988).
* 4-Aminobutanoate => 4-Guanidinobutanoate. L-Arginine + 4-Aminobutanoate <=> L-Ornithine + 4-Guanidinobutanoate (R01989, EC 2.1.4.1). Catalysed by glycine amidinotransferase: gatm.
* 4-Aminobutanoate => Homocarnosine. Homocarnosine + H2O <=> 4-Aminobutanoate + L-Histidine (R01992, EC 3.4.13.18). Catalysed by cytosolic nonspecific dipeptidase: cndp2 (117542652).
* Putrescine => 4-Aminobutyraldehyde. Putrescine + Oxygen + H2O <=> 4-Aminobutyraldehyde + Ammonia + Hydrogen peroxide (R01151, EC 1.4.3.22). Catalysed by diamine oxidase: aoc1 (117558299).
* 4-Aminobutyraldehyde => 4-Aminobutanoate. 4-Aminobutyraldehyde + NADP+ + H2O <=> 4-Aminobutanoate + NADPH + H+ (R01986, EC 1.2.1.3). Catalysed by aldehyde dehydrogenase (NAD+): aldh3a2b, 117554272, aldh16a1, 117562182, 117562187; aldehyde dehydrogenase family 9 member A1: aldh9a1b, aldh9a1a.1; aldehyde dehydrogenase family 7 member A1: aldh7a1.
* 4-Aminobutyraldehyde => 4-Aminobutanoate. 4-Aminobutyraldehyde + NAD+ + H2O <=> 4-Aminobutanoate + NADH + H+ (R02549, EC 1.2.1.3). Catalysed by aldehyde dehydrogenase (NAD+): aldh3a2b, 117554272, aldh16a1, 117562182, 117562187; aldehyde dehydrogenase family 9 member A1: aldh9a1b, aldh9a1a.1; aldehyde dehydrogenase family 7 member A1: aldh7a1.
* S-Adenosylmethioninamine + Spermidine => Spermine. S-Adenosylmethioninamine + Spermidine <=> 5'-Methylthioadenosine + Spermine (R02869, EC 2.5.1.22). Catalysed by spermine synthase: sms (117535964).
* Spermine => Spermidine. Spermine + Oxygen + H2O <=> Spermidine + 3-Aminopropanal + Hydrogen peroxide (R09076, EC 1.5.3.16). Catalysed by spermine oxidase: smox (117556250).
* L-Glutamate 5-semialdehyde => L-Glutamate. L-Glutamate 5-semialdehyde + NAD+ + H2O <=> L-Glutamate + NADH + H+ (R00245, EC 1.2.1.88). Catalysed by 1-pyrroline-5-carboxylate dehydrogenase: aldh4a1.
* (S)-1-Pyrroline-5-carboxylate => L-Glutamate. (S)-1-Pyrroline-5-carboxylate + NAD+ + 2 H2O <=> L-Glutamate + NADH + H+ (R00707, EC 1.2.1.88). Catalysed by 1-pyrroline-5-carboxylate dehydrogenase: aldh4a1.
* L-Proline => Hydroxyproline. L-Proline + 2-Oxoglutarate + Oxygen <=> Hydroxyproline + Succinate + CO2 (R01252, EC 1.14.11.2). Catalysed by prolyl 4-hydroxylase: p4ha2 (117540119), p4ha3 (117540388), p4ha1b (117560913).
* Hydroxyproline => L-1-Pyrroline-3-hydroxy-5-carboxylate. Hydroxyproline + Quinone <=> L-1-Pyrroline-3-hydroxy-5-carboxylate + Hydroquinone (R03295, EC 1.5.5.3). Catalysed by hydroxyproline dehydrogenase: prodh2 (117545004).
* L-1-Pyrroline-3-hydroxy-5-carboxylate => Hydroxyproline. Hydroxyproline + NAD+ <=> L-1-Pyrroline-3-hydroxy-5-carboxylate + NADH + H+ (R03291, EC 1.5.1.2). Catalysed by pyrroline-5-carboxylate reductase: pycr1a, pycr3, pycr1b.
* L-1-Pyrroline-3-hydroxy-5-carboxylate => Hydroxyproline. Hydroxyproline + NADP+ <=> L-1-Pyrroline-3-hydroxy-5-carboxylate + NADPH + H+ (R03293, EC 1.5.1.2). Catalysed by pyrroline-5-carboxylate reductase: pycr1a, pycr3, pycr1b.
* L-4-Hydroxyglutamate semialdehyde => L-erythro-4-Hydroxyglutamate. L-erythro-4-Hydroxyglutamate + NADH + H+ <=> L-4-Hydroxyglutamate semialdehyde + NAD+ + H2O (R05051, EC 1.2.1.88). Catalysed by 1-pyrroline-5-carboxylate dehydrogenase: aldh4a1.
* L-erythro-4-Hydroxyglutamate => (4R)-4-Hydroxy-2-oxoglutarate. L-erythro-4-Hydroxyglutamate + 2-Oxoglutarate <=> (4R)-4-Hydroxy-2-oxoglutarate + L-Glutamate (R05052, EC 2.6.1.1). Catalysed by aspartate aminotransferase, cytoplasmic: got1 (117538210), 117549538, got1l1 (117561139); aspartate aminotransferase, mitochondrial: 117533335.
* L-1-Pyrroline-3-hydroxy-5-carboxylate => L-erythro-4-Hydroxyglutamate. L-1-Pyrroline-3-hydroxy-5-carboxylate + NAD+ + 2 H2O <=> L-erythro-4-Hydroxyglutamate + NADH + H+ (R04444, EC 1.2.1.88). Catalysed by 1-pyrroline-5-carboxylate dehydrogenase: aldh4a1.
* L-1-Pyrroline-3-hydroxy-5-carboxylate => L-erythro-4-Hydroxyglutamate. L-1-Pyrroline-3-hydroxy-5-carboxylate + NADP+ + 2 H2O <=> L-erythro-4-Hydroxyglutamate + NADPH + H+ (R04445, EC 1.2.1.88). Catalysed by 1-pyrroline-5-carboxylate dehydrogenase: aldh4a1.
* D-Proline => 1-Pyrroline-2-carboxylate. D-Proline + Oxygen <=> 1-Pyrroline-2-carboxylate + Hydrogen peroxide (R02894, EC 1.4.3.3). Catalysed by D-amino-acid oxidase: 117561018.
* Peptide => L-Proline. Peptide + H2O <=> L-Proline + Peptide (R00135, EC 3.4.11.5). Catalysed by cytosol aminopeptidase: lap3 (117556237).
* trans-3-Hydroxy-L-proline => 1-Pyrroline-2-carboxylate. trans-3-Hydroxy-L-proline <=> 1-Pyrroline-2-carboxylate + H2O (R04374, EC 4.2.1.77). Catalysed by trans-L-3-hydroxyproline dehydratase: 117533823.

[Modules complete in this genome]
* Polyamine biosynthesis, arginine => ornithine => putrescine (M00134)
* Creatine pathway (M00047)
* Proline biosynthesis, glutamate => proline (M00015)
* Proline degradation, proline => glutamate (M00970)
* Proline metabolism (M00972)
